# Nicotinate and nicotinamide metabolism - Corynebacterium terpenotabidum
KEGG pathway cter00760
Organism: Corynebacterium terpenotabidum (Prokaryotes > Bacteria > Actinomycetota > Corynebacterium)
Derived from the reference map by orthology, which does not show that the pathway is active here.
Class: Metabolism > Metabolism of cofactors and vitamins

## NAD biosynthesis, aspartate => quinolinate => NAD (module M00115, partly present)
1) L-Aspartate => Iminoaspartate. Reaction R00481 or R07410 or R07407. No gene is listed for this step.
2) Iminoaspartate => Quinolinate. Quinolinate + 2 H2O + Orthophosphate <=> Iminoaspartate + Glycerone phosphate (R04292, EC 2.5.1.72). Catalysed by quinolinate synthase: A606_04780.
3) Quinolinate => Nicotinate D-ribonucleotide. Nicotinate D-ribonucleotide + Diphosphate + CO2 <=> Quinolinate + 5-Phospho-alpha-D-ribose 1-diphosphate (R03348, EC 2.4.2.19). Catalysed by nicotinate-nucleotide pyrophosphorylase (carboxylating): A606_04785.
4) Nicotinate D-ribonucleotide <=> Deamino-NAD+. ATP + Nicotinate D-ribonucleotide <=> Diphosphate + Deamino-NAD+ (R03005, EC 2.7.7.18). Catalysed by nicotinate-nucleotide adenylyltransferase: nadD (A606_03630).
5) Deamino-NAD+ => NAD+. ATP + Deamino-NAD+ + L-Glutamine + H2O <=> AMP + Diphosphate + NAD+ + L-Glutamate (R00257, EC 6.3.5.1). Catalysed by NAD+ synthase (glutamine-hydrolysing): nadE (A606_10770).

## Further reactions
  Maleamate => Maleic acid. Maleic acid + Ammonia <=> Maleamate + H2O (R03540, EC 3.5.1.107). Catalysed by maleamate amidohydrolase: A606_01055.
  Succinate semialdehyde => Succinate. Succinate semialdehyde + NAD+ + H2O <=> Succinate + NADH + H+ (R00713, EC 1.2.1.16). Catalysed by succinate-semialdehyde dehydrogenase / glutarate-semialdehyde dehydrogenase: A606_03725, A606_03875, A606_00420, A606_00440, gabD2 (A606_07915).
  Succinate semialdehyde => Succinate. Succinate semialdehyde + NADP+ + H2O <=> Succinate + NADPH + H+ (R00714, EC 1.2.1.16, 1.2.1.79). Catalysed by succinate-semialdehyde dehydrogenase / glutarate-semialdehyde dehydrogenase: A606_03725, A606_03875, A606_00420, A606_00440, gabD2.
  Nicotinate D-ribonucleotide <=> Nicotinate. Nicotinate D-ribonucleotide + Diphosphate + ADP + Orthophosphate <=> Nicotinate + 5-Phospho-alpha-D-ribose 1-diphosphate + ATP + H2O + H+ (R01724, EC 6.3.4.21). Catalysed by nicotinate phosphoribosyltransferase: A606_03220.
  Nicotinate D-ribonucleoside <=> Nicotinate. Nicotinate D-ribonucleoside + Orthophosphate <=> Nicotinate + alpha-D-Ribose 1-phosphate + H+ (R02295, EC 2.4.2.1). Catalysed by purine-nucleoside phosphorylase: A606_08925.
  Nicotinamide => Nicotinate. Nicotinamide + H2O <=> Nicotinate + Ammonia (R01268, EC 3.5.1.19). Catalysed by nicotinamidase/pyrazinamidase: A606_07870.
  Nicotinamide D-ribonucleotide <=> NAD+. ATP + Nicotinamide D-ribonucleotide <=> Diphosphate + NAD+ (R00137, EC 2.7.7.18). Catalysed by nicotinate-nucleotide adenylyltransferase: nadD.
  NAD+ => NADP+. ATP + NAD+ <=> ADP + NADP+ (R00104, EC 2.7.1.23). Catalysed by NAD+ kinase: ppnK (A606_05150).
  NAD+ <=> NADP+. NADPH + NAD+ + H+ <=> NADP+ + NADH + H+ (R13176, EC 7.1.1.1). Catalysed by proton-translocating NAD(P)+ transhydrogenase subunit alpha: pntA (A606_07235); proton-translocating NAD(P)+ transhydrogenase subunit beta: A606_07230.
  Nicotinamide D-ribonucleotide => Nicotinate D-ribonucleotide. Nicotinamide D-ribonucleotide + H2O <=> Nicotinate D-ribonucleotide + Ammonia (R02322, EC 3.5.1.42). Catalysed by nicotinamide-nucleotide amidase: A606_06505.
  Nicotinamide-beta-riboside <=> Nicotinamide. Nicotinamide-beta-riboside + Orthophosphate <=> Nicotinamide + alpha-D-Ribose 1-phosphate (R02294, EC 2.4.2.1). Catalysed by purine-nucleoside phosphorylase: A606_08925.
